Glycerophospholipid metabolism in Dolosicoccus paucivorans DSM 15742
Subsystem of EMBL GEMs Dolosicoccus paucivorans DSM 15742, a genome-scale metabolic model of Dolosicoccus paucivorans DSM 15742. It holds 33 reactions and 5 genes.
The model file names no subsystems; reactions are grouped by the subsystem or pathway that their identifiers have in BiGG, VMH, KEGG or MetaCyc, so a group may be only a fragment of its pathway.

- 2-Acyl-sn-glycero-3-phosphoethanolamine (n-C14:0) + ATP + Tetradecanoate (n-C14:0) => AMP + Phosphatidylethanolamine (ditetradecanoyl, n-C14:0) + Diphosphate in the cytosol. 2-acyl-glycerophospho-ethanolamine acyltransferase (n-C14:0), no gene assigned.
- Dodecanoyl-ACP (n-C12:0ACP) + H+ + Phosphate => Acyl carrier protein + Dodecanoly-phosphate (n-C12:0) in the cytosol. Acyl-(acyl carrier protein):phosphate acyltransferase (C12:0), encoded by WP_092085530.1.
- Dodecanoly-phosphate (n-C12:0) + H2O => Dodecanoate (n-C12:0) + 2 H+ + Phosphate in the cytosol. Acylphosphatase (C12:0), no gene assigned.
- 2-Acyl-sn-glycero-3-phosphoethanolamine (n-C12:0) + ATP + Dodecanoate (n-C12:0) => AMP + Phosphatidylethanolamine (didodecanoyl, n-C12:0) + Diphosphate in the cytosol. 2-acyl-glycerophospho-ethanolamine acyltransferase (n-C12:0), no gene assigned.
- H+ + Phosphate + Cis-tetradec-7-enoyl-[acyl-carrier protein] (n-C14:1) => Acyl carrier protein + Tetradecanoyl-phosphate (n-C14:1) in the cytosol. Acyl-(acyl carrier protein):phosphate acyltransferase (C14:1), encoded by WP_092085530.1.
- H2O + Tetradecanoyl-phosphate (n-C14:1) => 2 H+ + Phosphate + Tetradecenoate (n-C14:1) in the cytosol. Acylphosphatase (C14:1), no gene assigned.
- 2-Acyl-sn-glycero-3-phosphoethanolamine (n-C14:1) + ATP + Tetradecenoate (n-C14:1) => AMP + Phosphatidylethanolamine (ditetradec-7-enoyl, n-C14:1) + Diphosphate in the cytosol. 2-acyl-glycerophospho-ethanolamine acyltransferase (n-C14:1), no gene assigned.
- 2-Acyl-sn-glycero-3-phosphoglycerol (n-C14:1) + ATP + Tetradecenoate (n-C14:1) => AMP + Phosphatidylglycerol (ditetradec-7-enoyl, n-C14:1) + Diphosphate in the cytosol. 2-acyl-glycerophospho-glycerol acyltransferase (n-C14:1), no gene assigned.
- H+ + Palmitoyl-ACP (n-C16:0ACP) + Phosphate => Acyl carrier protein + Hexadecanoyl-phosphate (n-C16:0) in the cytosol. Acyl-(acyl carrier protein):phosphate acyltransferase (C16:0), encoded by WP_092085530.1.
- H2O + Hexadecanoyl-phosphate (n-C16:0) => 2 H+ + Hexadecanoate (n-C16:0) + Phosphate in the cytosol. Acylphosphatase (C16:0), no gene assigned.
- 2-Acyl-sn-glycero-3-phosphoethanolamine (n-C16:0) + ATP + Hexadecanoate (n-C16:0) => AMP + Phosphatidylethanolamine (dihexadecanoyl, n-C16:0) + Diphosphate in the cytosol. 2-acyl-glycerophospho-ethanolamine acyltransferase (n-C16:0) (EC 2.3.1.40), no gene assigned.
- H+ + Cis-hexadec-9-enoyl-[acyl-carrier protein] (n-C16:1) + Phosphate => Acyl carrier protein + Hexadecanoyl-phosphate (n-C16:1) in the cytosol. Acyl-(acyl carrier protein):phosphate acyltransferase (C16:1), encoded by WP_092085530.1.
- H2O + Hexadecanoyl-phosphate (n-C16:1) => 2 H+ + Hexadecenoate (n-C16:1) + Phosphate in the cytosol. Acylphosphatase (C16:1), no gene assigned.
- 2-Acyl-sn-glycero-3-phosphoethanolamine (n-C16:1) + ATP + Hexadecenoate (n-C16:1) => AMP + Phosphatidylethanolamine (dihexadec-9enoyl, n-C16:1) + Diphosphate in the cytosol. 2-acyl-glycerophospho-ethanolamine acyltransferase (n-C16:1), no gene assigned.
- H+ + Octadecanoyl-ACP (n-C18:0ACP) + Phosphate => Acyl carrier protein + Octadecanoyl-phosphate (n-C18:0) in the cytosol. Acyl-(acyl carrier protein):phosphate acyltransferase (C18:0), encoded by WP_092085530.1.
- H2O + Octadecanoyl-phosphate (n-C18:0) => 2 H+ + Octadecanoate (n-C18:0) + Phosphate in the cytosol. Acylphosphatase (C18:0), no gene assigned.
- 2-Acyl-sn-glycero-3-phosphoethanolamine (n-C18:0) + ATP + Octadecanoate (n-C18:0) => AMP + Phosphatidylethanolamine (dioctadecanoyl, n-C18:0) + Diphosphate in the cytosol. 2-acyl-glycerophospho-ethanolamine acyltransferase (n-C18:0) (EC 2.3.1.40), no gene assigned.
- H+ + Cis-octadec-11-enoyl-[acyl-carrier protein] (n-C18:1) + Phosphate => Acyl carrier protein + Octadecanoyl-phosphate (n-C18:1) in the cytosol. Acyl-(acyl carrier protein):phosphate acyltransferase (C18:1), encoded by WP_092085530.1.
- H2O + Octadecanoyl-phosphate (n-C18:1) => 2 H+ + Octadecenoate (n-C18:1) + Phosphate in the cytosol. Acylphosphatase (C18:1), no gene assigned.
- 2-Acyl-sn-glycero-3-phosphoethanolamine (n-C18:1) + ATP + Octadecenoate (n-C18:1) => AMP + Phosphatidylethanolamine (dioctadec-11-enoyl, n-C18:1) + Diphosphate in the cytosol. 2-acyl-glycerophospho-ethanolamine acyltransferase (n-C18:1), no gene assigned.
- Sn-Glycero-3-phosphoethanolamine + H2O => Ethanolamine + Glycerol 3-phosphate + H+ in the cytosol. Glycerophosphodiester phosphodiesterase (Glycerophosphoethanolamine) (EC 3.1.4.46), encoded by WP_092084490.1 or WP_092085631.1.
- Glycerol 3-phosphate + NAD+ <=> Dihydroxyacetone phosphate + H+ + NADH in the cytosol. Glycerol-3-phosphate dehydrogenase (NAD) (EC 1.1.1.94), encoded by WP_092085838.1.
- Glycerol 3-phosphate + Menaquinone 7 => Dihydroxyacetone phosphate + Menaquinol 7 in the cytosol. Glycerol 3 phosphate dehydrogenase  menaquinone 7, encoded by WP_092084418.1.
- Glycerophosphoglycerol + H2O => Glycerol + Glycerol 3-phosphate + H+ in the cytosol. Glycerophosphodiester phosphodiesterase (Glycerophosphoglycerol) (EC 3.1.4.46), encoded by WP_092084490.1.
- H2O + Phosphatidylethanolamine (didodecanoyl, n-C12:0) => 2-Acyl-sn-glycero-3-phosphoethanolamine (n-C12:0) + Dodecanoate (n-C12:0) + H+ in the periplasm. Phospholipase A1 (phosphatidylethanolamine, n-C12:0) (periplasm), no gene assigned.
- H2O + Phosphatidylethanolamine (ditetradecanoyl, n-C14:0) => 2-Acyl-sn-glycero-3-phosphoethanolamine (n-C14:0) + H+ + Tetradecanoate (n-C14:0) in the periplasm. Phospholipase A1 (phosphatidylethanolamine, n-C14:0) (periplasm), no gene assigned.
- H2O + Phosphatidylethanolamine (ditetradec-7-enoyl, n-C14:1) => 2-Acyl-sn-glycero-3-phosphoethanolamine (n-C14:1) + H+ + Tetradecenoate (n-C14:1) in the periplasm. Phospholipase A1 (phosphatidylethanolamine, n-C14:1) (periplasm), no gene assigned.
- H2O + Phosphatidylethanolamine (dihexadecanoyl, n-C16:0) => 2-Acyl-sn-glycero-3-phosphoethanolamine (n-C16:0) + H+ + Hexadecanoate (n-C16:0) in the periplasm. Phospholipase A1 (phosphatidylethanolamine, n-C16:0) (periplasm) (EC 3.1.1.32), no gene assigned.
- H2O + Phosphatidylethanolamine (dihexadec-9enoyl, n-C16:1) => 2-Acyl-sn-glycero-3-phosphoethanolamine (n-C16:1) + H+ + Hexadecenoate (n-C16:1) in the periplasm. Phospholipase A1 (phosphatidylethanolamine, n-C16:1) (periplasm), no gene assigned.
- H2O + Phosphatidylethanolamine (dioctadecanoyl, n-C18:0) => 2-Acyl-sn-glycero-3-phosphoethanolamine (n-C18:0) + H+ + Octadecanoate (n-C18:0) in the periplasm. Phospholipase A1 (phosphatidylethanolamine, n-C18:0) (periplasm) (EC 3.1.1.32), no gene assigned.
- H2O + Phosphatidylethanolamine (dioctadec-11-enoyl, n-C18:1) => 2-Acyl-sn-glycero-3-phosphoethanolamine (n-C18:1) + H+ + Octadecenoate (n-C18:1) in the periplasm. Phospholipase A1 (phosphatidylethanolamine, n-C18:1) (periplasm), no gene assigned.
- H2O + Phosphatidylglycerol (ditetradec-7-enoyl, n-C14:1) => 2-Acyl-sn-glycero-3-phosphoglycerol (n-C14:1) + H+ + Tetradecenoate (n-C14:1) in the periplasm. Phospholipase A1 (phosphatidylglycerol, n-C14:1) (periplasm), no gene assigned.
- 5 H+ + 3 NADH + Sulfite => 3 H2O + Hydrogen sulfide + 3 NAD+ in the cytosol. Sulfite reductase, no gene assigned.